Activation of NF-kappaB in B cells

Organism: Rattus norvegicus
Source: Reactome R-RNO-1169091

Inferred computationally, by protein orthology, from the curated human pathway; names of forms and residue numbers follow that pathway's proteins.

References, PMID: 16301747, 7479976, 9721103, 7809113, 7575604, 7831327, 7479848, 18462924, 11460167, 1756723, 17428801, 7862124, 3129195, 8387275, 10593898, 7957109, 16356855, 7628694, 9914500, 19066035

Parent pathway: Downstream signaling events of B Cell Receptor (BCR)

Steps in order:

Step 1. Activated IKK phosphorylates I-kappaB
2 ATP + NF-kappa-B p50,p65,c-Rel:IKB → NF-kappa-B p50,p65,c-Rel:p-IKB + 2 ADP
Compartment: cytosol
Enzyme or catalyst: CHUK:p-S177,S181-IKBKB:IKBKG, protein serine/threonine kinase activity (EC 2.7.11.-)
Where:
  NF-kappa-B p50,p65,c-Rel:IKB = any of NF-KappaB p50:p50:IKBA, NF-kappaB p50:c-Rel:IkB, NF-kappaB p50:p65:IKB, NF-kappaB p65:p65:IKB
  NF-KappaB p50:p50:IKBA = complex of NFKBIA, NF-kappaB p50:p50
  NF-kappaB p50:p50 = complex of 2 NFKB1(1-433)
  NF-kappaB p50:c-Rel:IkB = complex of NF-kappaB p50:c-Rel, IKB alpha,beta,epsilon
  NF-kappaB p50:c-Rel = complex of REL, NFKB1(1-433)
  IKB alpha,beta,epsilon = any of NFKBIA, NFKBIB, NFKBIE
  NF-kappaB p50:p65:IKB = complex of NFKB1(1-433):RELA, IKB alpha,beta,epsilon
  NFKB1(1-433):RELA = complex of RELA, NFKB1(1-433)
  NF-kappaB p65:p65:IKB = complex of NF-kappaB p65:p65, IKB alpha,beta,epsilon
  NF-kappaB p65:p65 = complex of 2 RELA
  NF-kappa-B p50,p65,c-Rel:p-IKB = any of NF-KappaB p50:p50:p-IKBA, NF-kappaB p50:c-Rel:p-IKB, NF-kappaB p50:p65:p-IKB, NF-kappaB p65:p65:p-IKB
  NF-KappaB p50:p50:p-IKBA = complex of phospho-Nfkbia {O-phospho-L-serine at 32, O-phospho-L-serine at 36}, NF-kappaB p50:p50
  NF-kappaB p50:c-Rel:p-IKB = complex of p-IKB alpha,beta,epsilon, NF-kappaB p50:c-Rel
  p-IKB alpha,beta,epsilon = any of phospho-Nfkbib {O-phospho-L-serine at 19, O-phospho-L-serine at 23}, phospho-Nfkbie {O-phospho-L-serine at 157, O-phospho-L-serine at 161}, phospho-Nfkbia {O-phospho-L-serine at 32, O-phospho-L-serine at 36}
  NF-kappaB p50:p65:p-IKB = complex of p-IKB alpha,beta,epsilon, NFKB1(1-433):RELA
  NF-kappaB p65:p65:p-IKB = complex of p-IKB alpha,beta,epsilon, NF-kappaB p65:p65
  CHUK:p-S177,S181-IKBKB:IKBKG = complex of CHUK, p-S177,S181-IKBKB (Ikbkb), IKBKG
  p-S177,S181-IKBKB (Ikbkb): with O-phospho-L-serine at 177, O-phospho-L-serine at 181
References, PMID: 9721103, 10593898, 9315679, 9914500, 9135156
Next: step 2

Step 2. SCF with beta-TrCP1 or beta-TrCP2 binds NF-kappaB:phospho-IkB
SCF-beta-TrCp1,2 + NF-kappa-B p50,p65,c-Rel:p-IKB → NF-kappaB:p-IkB:SCF-betaTrCP
Compartment: cytosol
Where:
  SCF-beta-TrCp1,2 = any of BTRC:CUL1:SKP1, CUL1:FBXW11:SKP1
  BTRC:CUL1:SKP1 = complex of SKP1, BTRC, CUL1
  CUL1:FBXW11:SKP1 = complex of SKP1, CUL1, FBXW11
  NF-kappaB:p-IkB:SCF-betaTrCP = complex of SCF-beta-TrCp1,2, NF-kappa-B p50,p65,c-Rel:p-IKB
References, PMID: 10514424, 9990852, 9859996, 10066435, 10321728, 10230406
Next: step 3

Step 3. SCF-beta-TrCP ubiquitinylates IkB
ubiquitin + NF-kappaB:p-IkB:SCF-betaTrCP → SCF-beta-TrCp1,2 + NF-kappaB p50,p65,c-Rel:ub-p-IKB
Compartment: cytosol
Where:
  ubiquitin = any of Uba52(1-76), Ubc(1-76), UBB(1-76), Rps27a(1-76)
  NF-kappaB p50,p65,c-Rel:ub-p-IKB = any of NF-KappaB p50:p50:ub-p-IKBA, NF-kappaB p50:c-Rel:ub-p-IKB, NF-kappaB p50:p65:ub-p-IKB, NF-kappaB p65:p65:ub-p-IkB
  NF-KappaB p50:p50:ub-p-IKBA = complex of phospho-Nfkbia {O-phospho-L-serine at 32, O-phospho-L-serine at 36, ubiquitinylated lysine at 21, ubiquitinylated lysine at 22}, NF-kappaB p50:p50
  NF-kappaB p50:c-Rel:ub-p-IKB = complex of ub-p-IKB alpha,beta,epsilon, NF-kappaB p50:c-Rel
  ub-p-IKB alpha,beta,epsilon = any of phospho-Nfkbia {O-phospho-L-serine at 32, O-phospho-L-serine at 36, ubiquitinylated lysine at 21, ubiquitinylated lysine at 22}, phospho-Nfkbib {O-phospho-L-serine at 19, O-phospho-L-serine at 23, ubiquitinylated lysine}, phospho-Nfkbie {O-phospho-L-serine at 157, O-phospho-L-serine at 161, ubiquitinylated lysine}
  NF-kappaB p50:p65:ub-p-IKB = complex of ub-p-IKB alpha,beta,epsilon, NFKB1(1-433):RELA
  NF-kappaB p65:p65:ub-p-IkB = complex of NF-kappaB p65:p65, phospho-Nfkbie {O-phospho-L-serine at 157, O-phospho-L-serine at 161, ubiquitinylated lysine}
References, PMID: 9990852, 10514424, 9859996, 10066435, 10321728, 10230406
Next: step 4

Step 4. Ubiquitinated IkB is degraded
NF-kappaB p50,p65,c-Rel:ub-p-IKB → 3 ubiquitin + NF-kappaB p50,p65,c-Rel dimer
Compartment: cytosol
Enzyme or catalyst: 26S proteasome, endopeptidase activity
Where:
  NF-kappaB p50,p65,c-Rel dimer = any of NF-kappaB p50:c-Rel, NF-kappaB p50:p50, NFKB1(1-433):RELA, NF-kappaB p65:p65
  26S proteasome = complex of 20S core particle, 19S regulatory particle
  20S core particle = complex of 2 20S CP outer ring, 2 20S CP inner ring
  20S CP outer ring = complex of PSMA2, PSMA4, PSMA3, PSMA5, PSMA7, PSMA6, PSMA1
  20S CP inner ring = complex of PSMB2, PSMB4, PSMB1, Homologues of PSMB6, PSMB3, PSMB5, PSMB7
  Homologues of PSMB6 = any of Psmb6l1(35-239), PSMB6
  19S regulatory particle = complex of 19S RP base, 19S RP lid
  19S RP base = complex of PSMC2:PSMC1:PSMD2, ADRM1, PSMC4:PSMC5, PSMC3:PSMC6, PSMD1
  PSMC2:PSMC1:PSMD2 = complex of PSMC2:PSMC1, PSMD2
  PSMC2:PSMC1 = complex of PSMC1, PSMC2
  PSMC4:PSMC5 = complex of PSMC5, PSMC4
  PSMC3:PSMC6 = complex of PSMC3, Ghost homologue of PSMC6
  19S RP lid = complex of PSMD8, 19S RP lid particle 2
  19S RP lid particle 2 = complex of 19S RP Lid Module 1, 19S RP lid particle 3
  19S RP Lid Module 1 = complex of PSMD11, PSMD7:PSMD12:PSMD13:PSMD14
  PSMD7:PSMD12:PSMD13:PSMD14 = complex of PSMD12, PSMD13, Q4V8E2, PSMD7
  19S RP lid particle 3 = complex of A0A8I5ZNE7, Ghost homologue of SEM1, PSMD6
References, PMID: 7862124, 7479976, 7809113, 7575604, 7831327, 7957109, 7479848, 7628694
Next: step 5

Step 5. NF-kappaB translocates from the cytosol to the nucleus
NF-kappaB p50,p65,c-Rel dimer [cytosol] → NF-kappaB p50,p65,c-Rel dimer [nucleoplasm]
References, PMID: 3129195, 18462924, 1756723, 19066035

Step 6. Protein Kinase C beta (PKC-beta, PRKCB) is activated
3 Ca2+ [cytosol] + PS [plasma membrane] + PRKCB [cytosol] + DAG [plasma membrane] → Activated PKC beta [plasma membrane]
Where:
  PS = 3-sn-phosphatidyl-L-serine
  DAG = 1,2-diacyl-sn-glycerol
  Activated PKC beta = complex of PS, PRKCB, 3 Ca2+, DAG
References, PMID: 12070292, 8387275, 12118249, 8670417
Follows, from another pathway: BLNK (SLP-65) Signalosome hydrolyzes phosphatidyinositol bisphosphate forming diacylglycerol and inositol-1,4,5-trisphosphate (in Antigen activates B Cell Receptor (BCR) leading to generation of second messengers)
Next: step 7

Step 7. PRKCB (PKC-beta) phosphorylates CARMA1
CARMA1 oligomer [cytosol] + 6 ATP [cytosol] → p-CARMA1 Oligomer [plasma membrane] + 6 ADP [cytosol]
Enzyme or catalyst: Activated PKC beta [plasma membrane], protein serine/threonine kinase activity (active unit: PRKCB) (EC 2.7.11.-)
Where:
  CARMA1 oligomer = complex of 2 A0A8I6AA96
  p-CARMA1 Oligomer = complex of 2 p-S559,S644,S652-CARD11 homologue A0A8I6AA96
  p-S559,S644,S652-CARD11 homologue A0A8I6AA96: with O-phospho-L-serine at 559, O-phospho-L-serine at 644, O-phospho-L-serine at 652
References, PMID: 16356855
Next: step 8

Step 8. Formation of CBM Complex
2 MALT1 [cytosol] + 2 phospho-Bcl10 [cytosol] + p-CARMA1 Oligomer [plasma membrane] → p-CARMA1:MALT1:p-BCL10 [plasma membrane]
Where:
  phospho-Bcl10: with phosphorylated residue
  p-CARMA1:MALT1:p-BCL10 = complex of 2 MALT1, 2 phospho-Bcl10, p-CARMA1 Oligomer
References, PMID: 17428801, 16356855, 14695475

Participating genes (52): A0A8I5ZNE7, A0A8I6AA96, Adrm1, Bcl10, Btrc, Chuk, Cul1, Fbxw11, Ikbkb, Ikbkg, Malt1, Nfkb1, Nfkbia, Nfkbib, Nfkbie, Prkcb, Psma1, Psma2, Psma3, Psma4, Psma5, Psma6, Psma7, Psmb1, Psmb2, Psmb3, Psmb4, Psmb5, Psmb6, Psmb6l1, Psmb7, Psmc1, Psmc2, Psmc3, Psmc4, Psmc5, Psmd1, Psmd11, Psmd12, Psmd13, Psmd2, Psmd6, Psmd7, Psmd8, Q4V8E2, Rel, Rela, Rps27a, Skp1, Uba52, Ubb, Ubc